One subsystem of AGORA2 Lachnospiraceae nov ERR1203970, a genome-scale metabolic model of Lachnospiraceae nov ERR1203970, version 2.01: 34 reactions and 30 genes.
Reactions are grouped by the subsystem they have in other AGORA2 strains.

1. Adenylate Kinase, EC 2.7.4.3
   AMP + ATP ⇌ 2 ADP  (cytoplasm)
   Genes: ERR1203970.contigs.RAST.CDS.256

2. Adenylate Cyclase, EC 4.6.1.1
   ATP → 3,5-cyclic AMP(1-) + Diphosphate  (cytoplasm)
   Genes: ERR1203970.contigs.RAST.CDS.999 or ERR1203970.contigs.RAST.CDS.310 or ERR1203970.contigs.RAST.CDS.310 or ERR1203970.contigs.RAST.CDS.999

3. ADPribose Diphosphatase, EC 3.6.1.13
   ADPribose + Water → AMP + 2 proton + alpha-D-Ribose 5-phosphate  (cytoplasm)
   Genes: ERR1203970.contigs.RAST.CDS.3386 or ERR1203970.contigs.RAST.CDS.2252

4. Adenylosuccinate Synthase, EC 6.3.4.4
   L-aspartate + GTP + IMP → N6-(1,2-Dicarboxyethyl)-AMP + GDP + 2 proton + hydrogenphosphate  (cytoplasm)
   Genes: ERR1203970.contigs.RAST.CDS.3228

5. 3, 5-Bisphosphate Nucleotidase, EC 3.1.3.7, 3.1.3.97
   Water + adenosine 3,5-bismonophosphate(4-) → AMP + hydrogenphosphate  (cytoplasm)

6. ATPcytidine 5-Phosphotransferase, EC 2.7.1.213, 2.7.1.48
   ATP + Cytidine → ADP + CMP + proton  (cytoplasm)
   Genes: ERR1203970.contigs.RAST.CDS.339 or ERR1203970.contigs.RAST.CDS.3538

7. cytidine kinase (GTP), EC 2.7.1.213, 2.7.1.48
   Cytidine + GTP → CMP + GDP + proton  (cytoplasm)
   Genes: ERR1203970.contigs.RAST.CDS.3538 or ERR1203970.contigs.RAST.CDS.339

8. ITPcytidine 5-phosphotransferase, EC 2.7.4.14
   Cytidine + ITP(3-) → CMP + proton + IDP(3-)  (cytoplasm)
   Genes: ERR1203970.contigs.RAST.CDS.1087 or ERR1203970.contigs.RAST.CDS.1103 or ERR1203970.contigs.RAST.CDS.971 or ERR1203970.contigs.RAST.CDS.3454 or ERR1203970.contigs.RAST.CDS.2657 or ERR1203970.contigs.RAST.CDS.1261

9. Cytidylate Kinase (CMP), EC 2.7.4.14, 2.7.4.25
   ATP + CMP ⇌ ADP + CDP  (cytoplasm)
   Genes: ERR1203970.contigs.RAST.CDS.1261 or ERR1203970.contigs.RAST.CDS.2657 or ERR1203970.contigs.RAST.CDS.3454 or ERR1203970.contigs.RAST.CDS.971 or ERR1203970.contigs.RAST.CDS.1103 or ERR1203970.contigs.RAST.CDS.1087

10. Nucleoside-Diphosphate Kinase (ATP:CDP), EC 2.7.4.6
   ATP + CDP ⇌ ADP + CTP  (cytoplasm)

11. ribonucleoside-triphosphate reductase (CTP), EC 1.17.4.2
   CTP + Reduced thioredoxin → dCTP + Water + Oxidized thioredoxin  (cytoplasm)
   Genes: ERR1203970.contigs.RAST.CDS.1162 or ERR1203970.contigs.RAST.CDS.903 or ERR1203970.contigs.RAST.CDS.1146 or ERR1203970.contigs.RAST.CDS.3145

12. Cytidylate Kinase (dCMP), EC 2.7.4.13, 2.7.4.14, 2.7.4.25
   ATP + dCMP ⇌ ADP + dCDP  (cytoplasm)
   Genes: ERR1203970.contigs.RAST.CDS.2657 or ERR1203970.contigs.RAST.CDS.1261 or ERR1203970.contigs.RAST.CDS.971 or ERR1203970.contigs.RAST.CDS.3454 or ERR1203970.contigs.RAST.CDS.1087 or ERR1203970.contigs.RAST.CDS.1103

13. Deoxyguanylate Kinase (dGMP:ATP), EC 2.7.4.12, 2.7.4.13, 2.7.4.8
   ATP + dGMP ⇌ ADP + dGDP  (cytoplasm)
   Genes: ERR1203970.contigs.RAST.CDS.1336 or ERR1203970.contigs.RAST.CDS.587 or ERR1203970.contigs.RAST.CDS.2979

14. Deoxyuridine Phosphorylase, EC 2.4.2.1, 2.4.2.2, 2.4.2.3, 2.4.2.4
   Deoxyuridine + hydrogenphosphate ⇌ 2-Deoxy-D-ribose 1-phosphate + uracil  (cytoplasm)
   Genes: ERR1203970.contigs.RAST.CDS.3293 or ERR1203970.contigs.RAST.CDS.1153 or ERR1203970.contigs.RAST.CDS.1449

15. IMP Dehydrogenase, EC 1.1.1.205
   Water + IMP + Nicotinamide adenine dinucleotide → proton + Nicotinamide adenine dinucleotide - reduced + Xanthosine 5-phosphate  (cytoplasm)
   Genes: ERR1203970.contigs.RAST.CDS.3150 or ERR1203970.contigs.RAST.CDS.643

16. GMP Synthase, EC 6.3.5.2
   ATP + L-glutamine + Water + Xanthosine 5-phosphate → AMP + L-glutamate + GMP + 2 proton + Diphosphate  (cytoplasm)
   Genes: ERR1203970.contigs.RAST.CDS.2725

17. Guanylate Kinase (GMP:ATP), EC 2.7.4.8
   ATP + GMP ⇌ ADP + GDP  (cytoplasm)
   Genes: ERR1203970.contigs.RAST.CDS.1336 or ERR1203970.contigs.RAST.CDS.587 or ERR1203970.contigs.RAST.CDS.2979

18. guanylate kinase (GMPdATP), EC 2.7.4.8
   dATP + GMP ⇌ dADP + GDP  (cytoplasm)
   Genes: ERR1203970.contigs.RAST.CDS.2979 or ERR1203970.contigs.RAST.CDS.1336 or ERR1203970.contigs.RAST.CDS.587

19. ATP:AMP Phosphotransferase Ec:2.7.4.11
   ATP + dAMP(2-) ⇌ ADP + dADP  (cytoplasm)
   Genes: ERR1203970.contigs.RAST.CDS.256

20. Nucleoside-Diphosphate Kinase (ATP:GDP), EC 2.7.4.6
   ATP + GDP ⇌ ADP + GTP  (cytoplasm)

21. Nucleoside-Diphosphate Kinase (ATP:UDP), EC 2.7.4.6
   ATP + UDP ⇌ ADP + UTP  (cytoplasm)

22. CTP Synthase (NH3), EC 6.3.4.2
   ATP + Ammonium + UTP → ADP + CTP + 2 proton + hydrogenphosphate  (cytoplasm)
   Genes: ERR1203970.contigs.RAST.CDS.2653

23. UTPcytidine 5-phosphotransferase, EC 2.7.1.48
   Cytidine + UTP → CMP + proton + UDP  (cytoplasm)
   Genes: ERR1203970.contigs.RAST.CDS.339 or ERR1203970.contigs.RAST.CDS.3538

24. ribonucleoside-triphosphate reductase (UTP), EC 1.17.4.2
   Reduced thioredoxin + UTP → dUTP + Water + Oxidized thioredoxin  (cytoplasm)
   Genes: ERR1203970.contigs.RAST.CDS.1146 or ERR1203970.contigs.RAST.CDS.3145 or ERR1203970.contigs.RAST.CDS.903 or ERR1203970.contigs.RAST.CDS.1162

25. Purine-Nucleoside Phosphorylase (Adenosine), EC 2.4.2.1
   Adenosine + hydrogenphosphate ⇌ Adenine + alpha-D-Ribose 1-phosphate  (cytoplasm)
   Genes: ERR1203970.contigs.RAST.CDS.1153 or ERR1203970.contigs.RAST.CDS.3293

26. Purine-Nucleoside Phosphorylase (Xanthosine), EC 2.4.2.-, 2.4.2.1
   hydrogenphosphate + xanthosine ⇌ alpha-D-Ribose 1-phosphate + Xanthine  (cytoplasm)
   Genes: ERR1203970.contigs.RAST.CDS.1153 or ERR1203970.contigs.RAST.CDS.3293

27. ribonucleoside-triphosphate reductase (ATP), EC 1.17.4.2
   ATP + Reduced thioredoxin → dATP + Water + Oxidized thioredoxin  (cytoplasm)
   Genes: ERR1203970.contigs.RAST.CDS.903 or ERR1203970.contigs.RAST.CDS.1146 or ERR1203970.contigs.RAST.CDS.3145 or ERR1203970.contigs.RAST.CDS.1162

28. ribonucleoside-triphosphate reductase (GTP), EC 1.17.4.2
   GTP + Reduced thioredoxin → dGTP + Water + Oxidized thioredoxin  (cytoplasm)
   Genes: ERR1203970.contigs.RAST.CDS.3145 or ERR1203970.contigs.RAST.CDS.1146 or ERR1203970.contigs.RAST.CDS.903 or ERR1203970.contigs.RAST.CDS.1162

29. Nucleoside triphosphate tripolyhydrolase, EC 3.1.5.1
   dGTP + Water → Deoxyguanosine + triphosphate(5-)  (cytoplasm)
   Genes: ERR1203970.contigs.RAST.CDS.335

30. adenylate kinase (Inorganic triphosphate), EC 2.7.4.3
   AMP + triphosphate(5-) ⇌ ADP + Diphosphate  (cytoplasm)
   Genes: ERR1203970.contigs.RAST.CDS.256

31. Thymidylate Synthase, EC 2.1.1.45
   dUMP + 5,10-Methylenetetrahydrofolate → 7,8-Dihydrofolate + dTMP  (cytoplasm)
   Genes: ERR1203970.contigs.RAST.CDS.3206

32. DTMP Kinase, EC 2.7.4.12, 2.7.4.13, 2.7.4.9
   ATP + dTMP → ADP + dTDP  (cytoplasm)

33. Nucleoside-Diphosphate Kinase (ATP:dTDP), EC 2.7.4.6
   ATP + dTDP ⇌ ADP + dTTP  (cytoplasm)

34. UMP Kinase, EC 2.7.4.14, 2.7.4.22, 2.7.4.4
   ATP + UMP ⇌ ADP + UDP  (cytoplasm)

Subsystem: Nucleotide interconversion